MapMan bin: External stimuli response > light > red/far red light > PHY-A translocation regulator (FHY1/FHL)
Species: Beta vulgaris
Database: MapMan bin assignment (PLAZA 5.0)
Identifier: 26.1.1.2
Parent bin: External stimuli response > light > red/far red light

Genes assigned to this bin (1):
- EL10As1g23088
